Organism: Lupinus albus
Source: MapMan bin assignment (PLAZA 5.0)

Genes assigned to this bin (1):
- Lalb_Chr23g0264961

MapMan bin: Chromatin organisation > histone chaperone activities > histone chaperone (ASF1)
Identifier: 12.2.4
Parent bin: Chromatin organisation > histone chaperone activities
